A KEGG organism pathway
Organism: Oncorhynchus nerka (sockeye salmon) (Eukaryotes > Animals > Fishes > other Teleostei)
Genes are placed on KEGG's reference pathway by orthology. The organism may not use every step.

Reaction sequence 1
1. 1-Phosphatidyl-D-myo-inositol => 1-Phosphatidyl-1D-myo-inositol 4-phosphate. ATP + 1-Phosphatidyl-D-myo-inositol <=> ADP + 1-Phosphatidyl-1D-myo-inositol 4-phosphate (R03361, EC 2.7.1.67). Catalysed by phosphatidylinositol 4-kinase A: 115105894, 115126191; phosphatidylinositol 4-kinase type 2: pi4k2a (115113065), 115115089, 115117335; phosphatidylinositol 4-kinase B: 115128437, 115131563.
2. 1-Phosphatidyl-1D-myo-inositol 4-phosphate => 1-Phosphatidyl-D-myo-inositol 4,5-bisphosphate. ATP + 1-Phosphatidyl-1D-myo-inositol 4-phosphate <=> ADP + 1-Phosphatidyl-D-myo-inositol 4,5-bisphosphate (R03469, EC 2.7.1.68). Catalysed by 1-phosphatidylinositol-4-phosphate 5-kinase: 115101137, 115102756, pip5k1ca (115108259), 115109239, 115111705, 115114710, 115122042, 115122265, 115128185, 115140166, 115146908; phosphatidylinositol-4-phosphate 5-kinase-like protein 1: 115111462, pip5kl1 (115119426), 115139893, 115147102.
3. 1-Phosphatidyl-D-myo-inositol 4,5-bisphosphate => D-myo-Inositol 1,4,5-trisphosphate. 1-Phosphatidyl-D-myo-inositol 4,5-bisphosphate + H2O <=> D-myo-Inositol 1,4,5-trisphosphate + 1,2-Diacyl-sn-glycerol (R03435, EC 3.1.4.11). Catalysed by phosphatidylinositol phospholipase C, gamma-1: plcg1 (115101998), 115108766; phosphatidylinositol phospholipase C, delta: 115104086, plcd3b (115106681), 115107916, 115110234, plcd1b (115114789), 115122774, plcd4a (115133935), plcd4b (115136819); phosphatidylinositol phospholipase C, beta: plcb4 (115107502), 115107503, 115125070, 115133302, plcb2 (115138441), 115138594, 115140388, 115146133; phosphatidylinositol phospholipase C, gamma-2: plcg2 (115109334); phosphatidylinositol phospholipase C, epsilon: 115106375, 115113112, 115134975, 115144032; phosphatidylinositol phospholipase C, zeta: 115118155; phosphatidylinositol phospholipase C, eta: plch2a (115102603), 115122820, 115124985, plch2b (115136637).
4. D-myo-Inositol 1,4,5-trisphosphate => 1D-myo-Inositol 1,3,4,5-tetrakisphosphate. ATP + D-myo-Inositol 1,4,5-trisphosphate <=> ADP + 1D-myo-Inositol 1,3,4,5-tetrakisphosphate (R03433, EC 2.7.1.127). Catalysed by 1D-myo-inositol-triphosphate 3-kinase: 115105711, 115107784, 115119238, itpkca (115135770), 115137105, 115138359, 115139385, 115141503.

Reaction sequence 2
1. 1D-myo-Inositol 1,3,4,5-tetrakisphosphate => 1D-myo-Inositol 1,3,4-trisphosphate. 1D-myo-Inositol 1,3,4,5-tetrakisphosphate + H2O <=> 1D-myo-Inositol 1,3,4-trisphosphate + Orthophosphate (R03430, EC 3.1.3.56). Catalysed by inositol polyphosphate 5-phosphatase INPP5A: inpp5l (115111601), 115113343, 115135265, 115140042; inositol polyphosphate 5-phosphatase INPP5J/K: inpp5ja (115101266), 115111639, 115124335, 115136990, 115140089, 115141596.
2. 1D-myo-Inositol 1,3,4-trisphosphate => D-myo-Inositol 3,4-bisphosphate. 1D-myo-Inositol 1,3,4-trisphosphate + H2O <=> D-myo-Inositol 3,4-bisphosphate + Orthophosphate (R03427, EC 3.1.3.57). Catalysed by inositol polyphosphate 1-phosphatase: inpp1 (115143033).
3. D-myo-Inositol 3,4-bisphosphate => 1D-myo-Inositol 3-phosphate. D-myo-Inositol 3,4-bisphosphate + H2O <=> 1D-myo-Inositol 3-phosphate + Orthophosphate (R04372, EC 3.1.3.66). Catalysed by inositol polyphosphate-4-phosphatase: 115117107, inpp4aa (115118285), 115126122, 115132345.
4. 1D-myo-Inositol 3-phosphate => myo-Inositol. 1D-myo-Inositol 3-phosphate + H2O <=> myo-Inositol + Orthophosphate (R01187, EC 3.1.3.25). Catalysed by myo-inositol-1(or 4)-monophosphatase: 115104616, impa1 (115119151), impa2 (115130207).

Reaction sequence 3
1. 1D-myo-Inositol 1,3,4-trisphosphate => 1D-myo-Inositol 1,3,4,6-tetrakisphosphate. ATP + 1D-myo-Inositol 1,3,4-trisphosphate <=> ADP + 1D-myo-Inositol 1,3,4,6-tetrakisphosphate (R03429, EC 2.7.1.159). Catalysed by inositol-1,3,4-trisphosphate 5/6-kinase / inositol-tetrakisphosphate 1-kinase: itpk1a (115107882), 115137805, 115138552, 115146182.
2. 1D-myo-Inositol 1,3,4,6-tetrakisphosphate => 1D-myo-Inositol 1,3,4,5,6-pentakisphosphate. ATP + 1D-myo-Inositol 1,3,4,6-tetrakisphosphate <=> ADP + 1D-myo-Inositol 1,3,4,5,6-pentakisphosphate (R03478, EC 2.7.1.140). Catalysed by inositol-polyphosphate multikinase: 115106346, ipmkb (115144063).
3. 1D-myo-Inositol 1,3,4,5,6-pentakisphosphate => Phytic acid. Phytic acid + ADP <=> 1D-myo-Inositol 1,3,4,5,6-pentakisphosphate + ATP (R05202, EC 2.7.1.158). Catalysed by inositol-pentakisphosphate 2-kinase: ippk (115121083), 115127830.

Further reactions
* 1-Phosphatidyl-D-myo-inositol => Inositol 1-phosphate. 1-Phosphatidyl-D-myo-inositol + H2O <=> Inositol 1-phosphate + 1,2-Diacyl-sn-glycerol (R03332, EC 3.1.4.11, 4.6.1.13). Catalysed by phosphatidylinositol phospholipase C, gamma-1: plcg1, 115108766; 1-phosphatidylinositol phosphodiesterase: 115118467, si:dkey-266f7.9 (115132727), 115141089; phosphatidylinositol phospholipase C, delta: 115104086, plcd3b, 115107916, 115110234, plcd1b, 115122774, plcd4a, plcd4b; phosphatidylinositol phospholipase C, beta: plcb4, 115107503, 115125070, 115133302, plcb2, 115138594, 115140388, 115146133; phosphatidylinositol phospholipase C, gamma-2: plcg2; phosphatidylinositol phospholipase C, epsilon: 115106375, 115113112, 115134975, 115144032; phosphatidylinositol phospholipase C, zeta: 115118155; phosphatidylinositol phospholipase C, eta: plch2a, 115122820, 115124985, plch2b.
* Inositol 1-phosphate => myo-Inositol. Inositol 1-phosphate + H2O <=> myo-Inositol + Orthophosphate (R01185, EC 3.1.3.25). Catalysed by myo-inositol-1(or 4)-monophosphatase: 115104616, impa1, impa2.
* 3-Oxopropanoate => Acetyl-CoA. 3-Oxopropanoate + CoA + NAD+ <=> Acetyl-CoA + CO2 + NADH + H+ (R00705, EC 1.2.1.18, 1.2.1.27). Catalysed by malonate-semialdehyde dehydrogenase (acetylating) / methylmalonate-semialdehyde dehydrogenase: 115107986, 115139206, aldh6a1 (115146212).
* 3-Oxopropanoate => Acetyl-CoA. 3-Oxopropanoate + CoA + NADP+ <=> Acetyl-CoA + CO2 + NADPH + H+ (R00706, EC 1.2.1.18). Catalysed by malonate-semialdehyde dehydrogenase (acetylating) / methylmalonate-semialdehyde dehydrogenase: 115107986, 115139206, aldh6a1.
* Glycerone phosphate => D-Glyceraldehyde 3-phosphate. D-Glyceraldehyde 3-phosphate <=> Glycerone phosphate (R01015, EC 5.3.1.1). Catalysed by triosephosphate isomerase (TIM): 115105801, 115128361, tpi1a (115131638), 115141324.
* myo-Inositol => D-Glucuronate. myo-Inositol + Oxygen <=> D-Glucuronate + H2O (R01184, EC 1.13.99.1). Catalysed by inositol oxygenase: miox (115114973).
* myo-Inositol => 1-Phosphatidyl-D-myo-inositol. CDP-diacylglycerol + myo-Inositol <=> CMP + 1-Phosphatidyl-D-myo-inositol (R01802, EC 2.7.8.11). Catalysed by CDP-diacylglycerol--inositol 3-phosphatidyltransferase: cdipt (115110045).
* 1-Phosphatidyl-D-myo-inositol => 1-Phosphatidyl-1D-myo-inositol 3-phosphate. ATP + 1-Phosphatidyl-D-myo-inositol <=> ADP + 1-Phosphatidyl-1D-myo-inositol 3-phosphate (R03362, EC 2.7.1.137, 2.7.1.154). Catalysed by phosphatidylinositol 3-kinase: pik3c3 (115133421); phosphatidylinositol-4-phosphate 3-kinase: 115117971, pik3c2g (115118156), 115134515, pik3c2b (115142939), 115144709.
* 1-Phosphatidyl-1D-myo-inositol 3-phosphate => 1-Phosphatidyl-D-myo-inositol. 1-Phosphatidyl-1D-myo-inositol 3-phosphate + H2O <=> 1-Phosphatidyl-D-myo-inositol + Orthophosphate (R03363, EC 3.1.3.64, 3.1.3.67). Catalysed by myotubularin: 115118452, 115133276; phosphatidylinositol-3,4,5-trisphosphate 3-phosphatase and dual-specificity protein phosphatase PTEN: 115106356, 115113222, 115135099, 115144052.
* Phosphatidylinositol-3,4,5-trisphosphate => 1-Phosphatidyl-D-myo-inositol 4,5-bisphosphate. Phosphatidylinositol-3,4,5-trisphosphate + H2O <=> 1-Phosphatidyl-D-myo-inositol 4,5-bisphosphate + Orthophosphate (R04513, EC 3.1.3.67). Catalysed by phosphatidylinositol-3,4,5-trisphosphate 3-phosphatase and dual-specificity protein phosphatase PTEN: 115106356, 115113222, 115135099, 115144052.
* 1-Phosphatidyl-D-myo-inositol 4,5-bisphosphate => 1-Phosphatidyl-1D-myo-inositol 4-phosphate. 1-Phosphatidyl-D-myo-inositol 4,5-bisphosphate + H2O <=> 1-Phosphatidyl-1D-myo-inositol 4-phosphate + Orthophosphate (R04404, EC 3.1.3.36). Catalysed by inositol polyphosphate 5-phosphatase INPP5B/F: 115105659, 115125060, ocrl (115129578), 115141231; inositol polyphosphate 5-phosphatase INPP5E: 115111436, 115139858.
* 1-Phosphatidyl-1D-myo-inositol 4-phosphate => 1-Phosphatidyl-1D-myo-inositol 3,4-bisphosphate. ATP + 1-Phosphatidyl-1D-myo-inositol 4-phosphate <=> ADP + 1-Phosphatidyl-1D-myo-inositol 3,4-bisphosphate (R05795, EC 2.7.1.154). Catalysed by phosphatidylinositol-4-phosphate 3-kinase: 115117971, pik3c2g, 115134515, pik3c2b, 115144709.
* 1-Phosphatidyl-1D-myo-inositol 3,4-bisphosphate => 1-Phosphatidyl-1D-myo-inositol 3-phosphate. 1-Phosphatidyl-1D-myo-inositol 3,4-bisphosphate + H2O <=> 1-Phosphatidyl-1D-myo-inositol 3-phosphate + Orthophosphate (R07299, EC 3.1.3.66). Catalysed by inositol polyphosphate-4-phosphatase: 115117107, inpp4aa, 115126122, 115132345.
* 1-Phosphatidyl-1D-myo-inositol 3-phosphate => 1-Phosphatidyl-1D-myo-inositol 3,5-bisphosphate. ATP + 1-Phosphatidyl-1D-myo-inositol 3-phosphate <=> ADP + 1-Phosphatidyl-1D-myo-inositol 3,5-bisphosphate (R05802, EC 2.7.1.150). Catalysed by 1-phosphatidylinositol-3-phosphate 5-kinase: 115110474, pikfyve (115110509).
* 1-Phosphatidyl-1D-myo-inositol 3,5-bisphosphate => 1-Phosphatidyl-1D-myo-inositol 5-phosphate. 1-Phosphatidyl-1D-myo-inositol 3,5-bisphosphate + H2O <=> 1-Phosphatidyl-1D-myo-inositol 5-phosphate + Orthophosphate (R10928, EC 3.1.3.95). Catalysed by myotubularin: 115118452, 115133276; myotubularin-related protein 1/2: mtmr2 (115105662), 115118453, 115133275, 115135798; myotubularin-related protein 3/4: mtmr4 (115105386), 115111490, 115139924; myotubularin-related protein 6/7/8: mtmr6 (115105011), mtmr7a (115129247), mtmr8 (115136445), 115146704; myotubularin-related protein 14: 115142811, 115143757.
* 1-Phosphatidyl-1D-myo-inositol 5-phosphate => 1-Phosphatidyl-D-myo-inositol 4,5-bisphosphate. ATP + 1-Phosphatidyl-1D-myo-inositol 5-phosphate <=> ADP + 1-Phosphatidyl-D-myo-inositol 4,5-bisphosphate (R05803, EC 2.7.1.149). Catalysed by 1-phosphatidylinositol-5-phosphate 4-kinase: pip4k2ca (115102528), 115103773, pip4k2aa (115104997), 115120537, 115142558, 115143087.
* 1-Phosphatidyl-D-myo-inositol 4,5-bisphosphate => Phosphatidylinositol-3,4,5-trisphosphate. ATP + 1-Phosphatidyl-D-myo-inositol 4,5-bisphosphate <=> ADP + Phosphatidylinositol-3,4,5-trisphosphate (R04545, EC 2.7.1.153). Catalysed by phosphatidylinositol-4,5-bisphosphate 3-kinase catalytic subunit alpha/beta/delta: 115103316, pik3ca (115108455), 115114142, pik3cd (115132207), 115136609, 115141974; phosphatidylinositol-4,5-bisphosphate 3-kinase catalytic subunit gamma: 115106957, si:rp71-17i16.5 (115132146), 115133160.
* Phosphatidylinositol-3,4,5-trisphosphate => 1-Phosphatidyl-1D-myo-inositol 3,4-bisphosphate. Phosphatidylinositol-3,4,5-trisphosphate + H2O <=> 1-Phosphatidyl-1D-myo-inositol 3,4-bisphosphate + Orthophosphate (R09827, EC 3.1.3.36, 3.1.3.86). Catalysed by inositol polyphosphate 5-phosphatase INPP5B/F: 115105659, 115125060, ocrl, 115141231; phosphatidylinositol-3,4,5-trisphosphate 5-phosphatase 1: inpp5d (115119147), 115125771; phosphatidylinositol-3,4,5-trisphosphate 5-phosphatase 2: 115120807, 115129413, 115130639, inppl1a (115142000); inositol polyphosphate 5-phosphatase INPP5E: 115111436, 115139858.
* 1-Phosphatidyl-1D-myo-inositol 3,5-bisphosphate => 1-Phosphatidyl-1D-myo-inositol 3-phosphate. 1-Phosphatidyl-1D-myo-inositol 3,5-bisphosphate + H2O <=> 1-Phosphatidyl-1D-myo-inositol 3-phosphate + Orthophosphate (R12124, EC 3.1.3.-). Catalysed by phosphatidylinositol 3,5-bisphosphate 5-phosphatase: fig4a (115139284).
* 1-Phosphatidyl-1D-myo-inositol 4-phosphate => 1-Phosphatidyl-D-myo-inositol. 1-Phosphatidyl-1D-myo-inositol 4-phosphate + H2O <=> 1-Phosphatidyl-D-myo-inositol + Orthophosphate (R11680, EC 3.1.3.-). Catalysed by phosphatidylinositol 4-phosphatase: 115102421, 115117022, sacm1la (115128736), 115140910; phosphatidylinositol 4-phosphatase: 115113394, 115135312.
* D-myo-Inositol 1,4,5-trisphosphate => 1D-myo-Inositol 1,4-bisphosphate. D-myo-Inositol 1,4,5-trisphosphate + H2O <=> 1D-myo-Inositol 1,4-bisphosphate + Orthophosphate (R03394, EC 3.1.3.56). Catalysed by inositol polyphosphate 5-phosphatase INPP5A: inpp5l, 115113343, 115135265, 115140042; inositol polyphosphate 5-phosphatase INPP5J/K: inpp5ja, 115111639, 115124335, 115136990, 115140089, 115141596.
* 1D-myo-Inositol 1,4-bisphosphate => myo-Inositol 4-phosphate. 1D-myo-Inositol 1,4-bisphosphate + H2O <=> myo-Inositol 4-phosphate + Orthophosphate (R03393, EC 3.1.3.57). Catalysed by inositol polyphosphate 1-phosphatase: inpp1.
* myo-Inositol 4-phosphate => myo-Inositol. myo-Inositol 4-phosphate + H2O <=> myo-Inositol + Orthophosphate (R01186, EC 3.1.3.25). Catalysed by myo-inositol-1(or 4)-monophosphatase: 115104616, impa1, impa2.
* D-myo-Inositol 1,4,5-trisphosphate => 1D-myo-Inositol 1,4,5,6-tetrakisphosphate. ATP + D-myo-Inositol 1,4,5-trisphosphate <=> ADP + 1D-myo-Inositol 1,4,5,6-tetrakisphosphate (R05800, EC 2.7.1.151). Catalysed by inositol-polyphosphate multikinase: 115106346, ipmkb.
* 1D-myo-Inositol 1,4,5,6-tetrakisphosphate => 1D-myo-Inositol 1,3,4,5,6-pentakisphosphate. ATP + 1D-myo-Inositol 1,4,5,6-tetrakisphosphate <=> ADP + 1D-myo-Inositol 1,3,4,5,6-pentakisphosphate (R05801, EC 2.7.1.151). Catalysed by inositol-polyphosphate multikinase: 115106346, ipmkb.
* 1D-myo-Inositol 1,3,4,5-tetrakisphosphate => D-myo-Inositol 1,4,5-trisphosphate. 1D-myo-Inositol 1,3,4,5-tetrakisphosphate + H2O <=> D-myo-Inositol 1,4,5-trisphosphate + Orthophosphate (R03434, EC 3.1.3.62). Catalysed by multiple inositol-polyphosphate phosphatase / 2,3-bisphosphoglycerate 3-phosphatase: minpp1 (115106353), 115135101, 115144055.
* 1D-myo-Inositol 1,3,4-trisphosphate => 1D-myo-Inositol 1,3,4,5-tetrakisphosphate. ATP + 1D-myo-Inositol 1,3,4-trisphosphate <=> ADP + 1D-myo-Inositol 1,3,4,5-tetrakisphosphate (R03428, EC 2.7.1.159). Catalysed by inositol-1,3,4-trisphosphate 5/6-kinase / inositol-tetrakisphosphate 1-kinase: itpk1a, 115137805, 115138552, 115146182.
* Phytic acid => 1-Diphosinositol pentakisphosphate. ATP + Phytic acid <=> ADP + 1-Diphosinositol pentakisphosphate (R05799, EC 2.7.4.24). Catalysed by inositol-hexakisphosphate/diphosphoinositol-pentakisphosphate 1-kinase: ppip5k2 (115117936), ppip5k1b (115134530), 115144699.
* 1-Diphosinositol pentakisphosphate => 1D-myo-Inositol 1,5-bis(diphosphate) 2,3,4,6-tetrakisphosphate. ATP + 1-Diphosinositol pentakisphosphate <=> ADP + 1D-myo-Inositol 1,5-bis(diphosphate) 2,3,4,6-tetrakisphosphate (R10548, EC 2.7.4.21). Catalysed by inositol-hexakisphosphate 5-kinase: 115122517, 115137959, 115140072, ip6k1 (115142373), 115143144, 115143344.
* Phytic acid => 5-PP-InsP5. ATP + Phytic acid <=> ADP + 5-PP-InsP5 (R09087, EC 2.7.4.21). Catalysed by inositol-hexakisphosphate 5-kinase: 115122517, 115137959, 115140072, ip6k1, 115143144, 115143344.
* 5-PP-InsP5 => 1D-myo-Inositol 1,5-bis(diphosphate) 2,3,4,6-tetrakisphosphate. ATP + 5-PP-InsP5 <=> ADP + 1D-myo-Inositol 1,5-bis(diphosphate) 2,3,4,6-tetrakisphosphate (R08964, EC 2.7.4.24). Catalysed by inositol-hexakisphosphate/diphosphoinositol-pentakisphosphate 1-kinase: ppip5k2, ppip5k1b, 115144699.
* D-myo-Inositol 1,3-bisphosphate => Inositol 1-phosphate. D-myo-Inositol 1,3-bisphosphate + H2O <=> Inositol 1-phosphate + Orthophosphate (R03330, EC 3.1.3.64). Catalysed by myotubularin: 115118452, 115133276.
* 1D-myo-Inositol 3,4,5,6-tetrakisphosphate <=> 1D-myo-Inositol 1,3,4,5,6-pentakisphosphate. ATP + 1D-myo-Inositol 3,4,5,6-tetrakisphosphate <=> ADP + 1D-myo-Inositol 1,3,4,5,6-pentakisphosphate (R03479, EC 2.7.1.134). Catalysed by inositol-1,3,4-trisphosphate 5/6-kinase / inositol-tetrakisphosphate 1-kinase: itpk1a, 115137805, 115138552, 115146182.
* D-Glucose 6-phosphate <=> 1D-myo-Inositol 3-phosphate (R07324, EC 5.5.1.4). Catalysed by myo-inositol-1-phosphate synthase: 115129807, 115132444.

Compounds on the reference map, across all species
Acetyl-CoA; D-Glucose 6-phosphate; Glycerone phosphate; D-Glyceraldehyde 3-phosphate; myo-Inositol; D-Glucuronate; 3-Oxopropanoate; D-Tagaturonate; 1,2-Diacyl-sn-glycerol; 2,4,6/3,5-Pentahydroxycyclohexanone; Inositol 1-phosphate; 1-Phosphatidyl-D-myo-inositol; Phytic acid; 1D-myo-Inositol 1,4-bisphosphate; 1D-myo-Inositol 1,3,4-trisphosphate; D-myo-Inositol 1,4,5-trisphosphate; 1D-myo-Inositol 1,3,4,5-tetrakisphosphate; 1-Phosphatidyl-1D-myo-inositol 4-phosphate; 1D-myo-Inositol 1,3,4,5,6-pentakisphosphate; myo-Inositol 4-phosphate; D-Bornesitol; L-Bornesitol; 1D-myo-Inositol 3-phosphate; D-myo-Inositol 1,3-bisphosphate; D-myo-Inositol 3,4-bisphosphate; 3D-3,5/4-Trihydroxycyclohexane-1,2-dione; 1D-myo-Inositol 1,3,4,6-tetrakisphosphate; 1D-myo-Inositol 3,4,5,6-tetrakisphosphate; 1-Phosphatidyl-1D-myo-inositol 3-phosphate; D-myo-Inositol 1,2,4,5,6-pentakisphosphate; Inositol 1,2,3,5,6-pentakisphosphate; 1-Phosphatidyl-D-myo-inositol 4,5-bisphosphate; Phosphatidylinositol-3,4,5-trisphosphate; scyllo-Inositol; 2-Deoxy-5-keto-D-gluconic acid; 2-Deoxy-5-keto-D-gluconic acid 6-phosphate; 1-Diphosinositol pentakisphosphate; 5-PP-InsP5; 1-Phosphatidyl-1D-myo-inositol 3,4-bisphosphate; 1D-myo-Inositol 1,4,5,6-tetrakisphosphate; 1-Phosphatidyl-1D-myo-inositol 3,5-bisphosphate; 1-Phosphatidyl-1D-myo-inositol 5-phosphate; 5-Deoxy-D-glucuronate; CDP-1L-myo-inositol; Bis(1L-myo-inositol)-3,1'-phosphate 1-phosphate; 1D-chiro-Inositol; 1-Keto-D-chiro-inositol; 1D-myo-Inositol 1,5-bis(diphosphate) 2,3,4,6-tetrakisphosphate; 3-Dehydro-scyllo-inosose; 5-Dehydro-L-gluconate

The pathway described above: Inositol phosphate metabolism - Oncorhynchus nerka (sockeye salmon)
KEGG pathway one00562
Class: Metabolism > Carbohydrate metabolism

Modules complete in this genome
* Inositol phosphate metabolism, PI=> PIP2 => Ins(1,4,5)P3 => Ins(1,3,4,5)P4 (M00130)
* Inositol phosphate metabolism, Ins(1,3,4,5)P4 => Ins(1,3,4)P3 => myo-inositol (M00131)
* Inositol phosphate metabolism, Ins(1,3,4)P3 => phytate (M00132)

Related pathways
* Glycolysis / Gluconeogenesis; Citrate cycle (TCA cycle); Pentose and glucuronate interconversions; Glycerophospholipid metabolism
